Urea degradation in Penicillium nordicum

Class: Nitrogen metabolism. Proteins placed by automatic annotation (unreviewed entries).

Sub-pathway: CO(2) and NH(3) from urea (urease route)
Step 1 of 1: urease (EC 3.5.1.5). Genes: ACN38_g2078 (A0A0M8PEG6), ACN38_g10040 (A0A0M9WC21)
  urea + 2 H2O + H(+) = hydrogencarbonate + 2 NH4(+) [RHEA:20557]
